Fatty acid activation in Rhodospirillum centenum SW SW ATCC 51521
Subsystem of EMBL GEMs Rhodospirillum centenum SW SW ATCC 51521, a genome-scale metabolic model of Rhodospirillum centenum SW SW ATCC 51521. It holds 3 reactions and 4 genes.
The model file names no subsystems; reactions are grouped by the subsystem or pathway that their identifiers have in BiGG, VMH, KEGG or MetaCyc, so a group may be only a fragment of its pathway.

1. Fatty acid  CoA ligase  hexadecanoate, EC 6.2.1.3
   ATP + CoA + Hexadecanoate (n-C16:0) -> AMP + Palmitoyl-CoA (n-C16:0CoA) + Diphosphate  (cytosol)
   Genes: WP_012567498.1 or WP_012568662.1 or WP_012568798.1 or WP_083759328.1

2. Fatty acid  CoA ligase  hexadecenoate
   ATP + CoA + Hexadecenoate (n-C16:1) -> AMP + Hexadecenoyl-CoA (n-C16:1CoA) + Diphosphate  (cytosol)
   Genes: WP_012567498.1 or WP_012568662.1 or WP_012568798.1

3. Fatty acid  CoA ligase  octadecenoate
   ATP + CoA + Octadecenoate (n-C18:1) -> AMP + Octadecenoyl-CoA (n-C18:1CoA) + Diphosphate  (cytosol)
   Genes: WP_012567498.1 or WP_012568662.1 or WP_012568798.1

Genes: WP_012567498.1, WP_012568662.1, WP_012568798.1, WP_083759328.1